Pathway: Allograft rejection - Camelus ferus (Wild Bactrian camel)
KEGG pathway cfr05330
Organism: Camelus ferus (Wild Bactrian camel) (Eukaryotes > Animals > Mammals > Artiodactyla)
The steps and any description are KEGG's general ones. This genome's genes are matched to them by orthology.
Class: Human Diseases > Immune disease

## Interactions and regulation (reference wiring, genes placed by orthology)
102504730 [MHC1] group (102504730 [MHC1], 102507402 [MHC1], 102508006 [MHC1], 102516242 [MHC1], 102517613 [MHC1], 106730534 [MHC1], 116658362 [MHC1], 116658363 [MHC1]) activates 102514844 [TRAV].
CD80/CD86 activates CD28.
FASLG activates FAS.
102504915 [MHC2] group (102504915 [MHC2], 102505185 [MHC2], 102505437 [MHC2], 102505705 [MHC2], 102505959 [MHC2], 102506463 [MHC2], 102518427 [MHC2], 102518654 [MHC2], 102518911 [MHC2], 102519145 [MHC2], 102520356 [MHC2], 102520825 [MHC2], 102521074 [MHC2], 106728450 [MHC2]) activates 102514844 [TRAV].
CD40LG activates CD40.

## Genes
102518273: granzyme B [K01353; EC 3.4.21.79]
116664195: mast cell protease 1A-like [K01353; EC 3.4.21.79]
116664198: mast cell protease 1A-like [K01353; EC 3.4.21.79]
TNF (102510424): tumor necrosis factor [K03156]
CD40 (102510463): tumor necrosis factor receptor superfamily member 5 isoform X1 [K03160]
CD40LG (102520018): CD40 ligand [K03161]
FASLG (102503604): tumor necrosis factor ligand superfamily member 6 [K04389]
FAS (102518538): tumor necrosis factor receptor superfamily member 6 isoform X1 [K04390]
IFNG (102504614): interferon gamma [K04687]
IL12A (102507202): interleukin-12 subunit alpha isoform X2 [K05406]
CD80 (102524123): T-lymphocyte activation antigen CD80 isoform X3 [K05412]
CD86 (102521515): T-lymphocyte activation antigen CD86 isoform X1 [K05413]
IL12B (102515488): interleukin-12 subunit beta [K05425]
IL5 (102522050): interleukin-5 isoform X2 [K05428]
IL2 (102514894): interleukin-2 [K05429]
IL4 (102515500): interleukin-4 isoform X2 [K05430]
IL10 (102518112): interleukin-10 [K05443]
CD28 (102507848): T-cell-specific surface glycoprotein CD28 [K06470]
102504730: patr class I histocompatibility antigen, B-1 alpha chain isoform X1 [K06751]
102507402: H-2 class I histocompatibility antigen, Q10 alpha chain [K06751]
102508006: BOLA class I histocompatibility antigen, alpha chain BL3-7 isoform X1 [K06751]
102516242: HLA class I histocompatibility antigen, B alpha chain-like isoform X1 [K06751]
102517613: patr class I histocompatibility antigen, A-126 alpha chain-like isoform X1 [K06751]
106730534: saoe class I histocompatibility antigen, A alpha chain-like isoform X1 [K06751]
116658362: BOLA class I histocompatibility antigen, alpha chain BL3-7-like isoform X1 [K06751]
116658363: LOW QUALITY PROTEIN: class I histocompatibility antigen, Gogo-B*0102 alpha chain-like [K06751]
102504915: HLA class II histocompatibility antigen, DP beta 1 chain [K06752]
102505185: HLA class II histocompatibility antigen, DP alpha 1 chain [K06752]
102505437: HLA class II histocompatibility antigen, DO alpha chain [K06752]
102505705: HLA class II histocompatibility antigen, DM alpha chain isoform X1 [K06752]
102505959: HLA class II histocompatibility antigen, DM beta chain [K06752]
102506463: LOW QUALITY PROTEIN: boLa class II histocompatibility antigen, DQB*0101 beta chain [K06752]
102518427: HLA class II histocompatibility antigen, DRB1 beta chain isoform X2 [K06752]
102518654: DLA class II histocompatibility antigen, DR-1 beta chain-like [K06752]
102518911: SLA class II histocompatibility antigen, DQ haplotype D alpha chain [K06752]
102519145: HLA class II histocompatibility antigen, DO beta chain [K06752]
102520356: mamu class II histocompatibility antigen, DR alpha chain [K06752]
102520825: LOW QUALITY PROTEIN: SLA class II histocompatibility antigen, DQ haplotype D alpha chain-like [K06752]
102521074: DLA class II histocompatibility antigen, DR-1 beta chain [K06752]
106728450: SLA class II histocompatibility antigen, DQ haplotype C beta chain-like [K06752]
PRF1 (102506470): perforin 1 [K07818]
102514844: T cell receptor alpha chain V region [K10784]
